EMBL GEMs Chryseobacterium soli DSM 19298: Nucleotide Metabolism
Organism: Chryseobacterium soli DSM 19298
3 reactions and 3 genes.
The model file names no subsystems; reactions are grouped by the subsystem or pathway that their identifiers have in BiGG, VMH, KEGG or MetaCyc, so a group may be only a fragment of its pathway.

reaction | equation | compartment | EC | gene rule | PMID
Adenylate kinase (Inorganic triphosphate) | AMP + Inorganic triphosphate <-> ADP + Diphosphate | cytosol | 2.7.4.3 | WP_034710670.1 | -
CMP deaminase | CMP + H+ + H2O -> Ammonium + UMP | cytosol | 3.5.4.12 | WP_034709370.1 | -
CTP synthase  NH3 | ATP + Ammonium + UTP -> ADP + CTP + 2 H+ + Phosphate | cytosol | 6.3.4.2 | WP_034715165.1 | -